Lipid IV(A) biosynthesis in Devosia epidermidihirudinis

Class: Glycolipid biosynthesis. Proteins placed by automatic annotation (unreviewed entries).

Sub-pathway: lipid IV(A) from (3R)-3-hydroxytetradecanoyl-[acyl-carrier-protein] and UDP-N-acetyl-alpha-D-glucosamine
Step 1 of 6: acyl-[acyl-carrier-protein]--UDP-N-acetylglucosamine O-acyltransferase (EC 2.3.1.129). Genes: lpxA (WH87_03680, A0A0F5QEE1)
  a (3R)-hydroxyacyl-[ACP] + UDP-N-acetyl-alpha-D-glucosamine = a UDP-3-O-[(3R)-3-hydroxyacyl]-N-acetyl-alpha-D-glucosamine + holo-[ACP] [RHEA:67812]
Step 2 of 6: UDP-3-O-acyl-N-acetylglucosamine deacetylase (EC 3.5.1.108). Genes: lpxC (WH87_16250, A0A0F5Q6F9)
  a UDP-3-O-[(3R)-3-hydroxyacyl]-N-acetyl-alpha-D-glucosamine + H2O = a UDP-3-O-[(3R)-3-hydroxyacyl]-alpha-D-glucosamine + acetate [RHEA:67816]
